Pathway: Inositol phosphate metabolism - Pseudomonas cichorii
KEGG pathway pci00562
Organism: Pseudomonas cichorii (Prokaryotes > Bacteria > other Gammaproteobacteria > Pseudomonas)
Genes are placed on KEGG's reference pathway by orthology. The organism may not use every step.
Only part of this genome's gene assignments is listed here.
Class: Metabolism > Carbohydrate metabolism

## Reactions
* 1D-myo-Inositol 3-phosphate => myo-Inositol. 1D-myo-Inositol 3-phosphate + H2O <=> myo-Inositol + Orthophosphate (R01187, EC 3.1.3.25). Catalysed by myo-inositol-1(or 4)-monophosphatase: PCH70_11280.
* 1-Phosphatidyl-D-myo-inositol => Inositol 1-phosphate. 1-Phosphatidyl-D-myo-inositol + H2O <=> Inositol 1-phosphate + 1,2-Diacyl-sn-glycerol (R03332, EC 3.1.4.3). Catalysed by phospholipase C: PCH70_32990.
* Inositol 1-phosphate => myo-Inositol. Inositol 1-phosphate + H2O <=> myo-Inositol + Orthophosphate (R01185, EC 3.1.3.25). Catalysed by myo-inositol-1(or 4)-monophosphatase: PCH70_11280.
* myo-Inositol <=> 2,4,6/3,5-Pentahydroxycyclohexanone. myo-Inositol + NAD+ <=> 2,4,6/3,5-Pentahydroxycyclohexanone + NADH + H+ (R01183, EC 1.1.1.18). Catalysed by myo-inositol 2-dehydrogenase / D-chiro-inositol 1-dehydrogenase: PCH70_26740.
* 3-Oxopropanoate => Acetyl-CoA. 3-Oxopropanoate + CoA + NAD+ <=> Acetyl-CoA + CO2 + NADH + H+ (R00705, EC 1.2.1.18, 1.2.1.27). Catalysed by malonate-semialdehyde dehydrogenase (acetylating) / methylmalonate-semialdehyde dehydrogenase: PCH70_06670, PCH70_17470.
* 3-Oxopropanoate => Acetyl-CoA. 3-Oxopropanoate + CoA + NADP+ <=> Acetyl-CoA + CO2 + NADPH + H+ (R00706, EC 1.2.1.18). Catalysed by malonate-semialdehyde dehydrogenase (acetylating) / methylmalonate-semialdehyde dehydrogenase: PCH70_06670, PCH70_17470.
* myo-Inositol 4-phosphate => myo-Inositol. myo-Inositol 4-phosphate + H2O <=> myo-Inositol + Orthophosphate (R01186, EC 3.1.3.25). Catalysed by myo-inositol-1(or 4)-monophosphatase: PCH70_11280.
* 1D-chiro-Inositol <=> 1-Keto-D-chiro-inositol. 1D-chiro-Inositol + NAD+ <=> 1-Keto-D-chiro-inositol + NADH + H+ (R09951, EC 1.1.1.369). Catalysed by myo-inositol 2-dehydrogenase / D-chiro-inositol 1-dehydrogenase: PCH70_26740.
* 1-Keto-D-chiro-inositol <=> 2,4,6/3,5-Pentahydroxycyclohexanone (R09952, EC 5.3.99.11). Catalysed by 2-keto-myo-inositol isomerase: PCH70_17480.
